Protoporphyrin-IX biosynthesis in Algoriphagus aquaeductus

Class: Porphyrin-containing compound metabolism. Proteins placed by automatic annotation (unreviewed entries).

Sub-pathway: 5-aminolevulinate from L-glutamyl-tRNA(Glu)
Step 1 of 2: glutamyl-tRNA reductase (EC 1.2.1.70). Genes: hemA (CLV31_10449, A0A326RT57)
  (S)-4-amino-5-oxopentanoate + tRNA(Glu) + NADP(+) = L-glutamyl-tRNA(Glu) + NADPH + H(+) [RHEA:12344]
Step 2 of 2: glutamate-1-semialdehyde 2,1-aminomutase (EC 5.4.3.8). Genes: hemL (CLV31_10467, A0A326S0B0)
  (S)-4-amino-5-oxopentanoate = 5-aminolevulinate [RHEA:14265]

Sub-pathway: coproporphyrinogen-III from 5-aminolevulinate
Step 1 of 4: porphobilinogen synthase (EC 4.2.1.24). Genes: CLV31_104358 (A0A326RSL6)
  2 5-aminolevulinate = porphobilinogen + 2 H2O + H(+) [RHEA:24064]
Step 4 of 4: uroporphyrinogen decarboxylase (EC 4.1.1.37). Genes: hemE (CLV31_104349, A0A326S4G5)
  uroporphyrinogen III + 4 H(+) = coproporphyrinogen III + 4 CO2 [RHEA:19865]

Sub-pathway: protoporphyrinogen-IX from coproporphyrinogen-III (AdoMet route)
Step 1 of 1: coproporphyrinogen dehydrogenase (EC 1.3.98.3). Genes: CLV31_113107 (A0A326RNI2)
  coproporphyrinogen III + 2 S-adenosyl-L-methionine = protoporphyrinogen IX + 2 5'-deoxyadenosine + 2 L-methionine + 2 CO2 [RHEA:15425]

Sub-pathway: protoporphyrin-IX from protoporphyrinogen-IX
Step 1 of 1. Genes: CLV31_12339 (A0A326RMG7)
  protoporphyrinogen IX + 3 A = protoporphyrin IX + 3 AH2 [RHEA:62000]
